Pathway: Sulfur metabolism - Hymenobacter qilianensis
KEGG pathway hqi00920
Organism: Hymenobacter qilianensis (Prokaryotes > Bacteria > Bacteroidota > Hymenobacter)
Projected from a reference pathway through KEGG orthologs, so not all of it need apply to this organism.
Class: Metabolism > Energy metabolism

Sulfur is an essential element for life and the metabolism of organic sulfur compounds plays an important role in the global sulfur cycle. Sulfur occurs in various oxidation states ranging from +6 in sulfate to -2 in sulfide (H2S). Sulfate reduction can occur in both an energy consuming assimilatory pathway and an energy producing dissimilatory pathway. The assimilatory pathway, which is found in a wide range of organisms, produces reduced sulfur compounds for the biosynthesis of S-containing amino acids and does not lead to direct excretion of sulfide. In the dissimilatory pathway, which is restricted to obligatory anaerobic bacterial and archaeal lineages, sulfate (or sulfur) is the terminal electron acceptor of the respiratory chain producing large quantities of inorganic sulfide. Both pathways start from the activation of sulfate by reaction with ATP to form adenylyl sulfate (APS). In the assimilatory pathway APS is converted to 3'-phosphoadenylyl sulfate (PAPS) and then reduced to sulfite, and sulfite is further reduced to sulfide by the assimilatory sulfite reductase. In the dissimilatory pathway APS is directly reduced to sulfite, and sulfite is further reduced to sulfide by the dissimilatory sulfite reductase. The capacity for oxidation of sulfur is quite widespread among bacteria and archaea, comprising phototrophs and chemolithoautotrophs. The SOX (sulfur-oxidation) system is a well-known sulfur oxidation pathway and is found in both photosynthetic and non-photosynthetic sulfur-oxidizing bacteria. Green sulfur bacteria and purple sulfur bacteria carry out anoxygenic photosynthesis with reduced sulfur compounds such as sulfide and elemental sulfur, as well as thiosulfate (in some species with the SOX system), as the electron donor for photoautotrophic growth. In some chemolithoautotrophic sulfur oxidizers (such as Thiobacillus denitrificans), it has been suggested that dissimilatory sulfur reduction enzymes operate in the reverse direction, forming a sulfur oxidation pathway from sulfite to APS and then to sulfate.

[Reactions]
* 3-(Methylthio)propanoate => 3-(Methylthio)propanoyl-CoA. ATP + 3-(Methylthio)propanoate + CoA <=> AMP + Diphosphate + 3-(Methylthio)propanoyl-CoA (R10820, EC 6.2.1.44). Catalysed by 3-(methylthio)propionyl---CoA ligase: H9L05_12700.
* O-Acetyl-L-serine + Hydrogen sulfide => L-Cysteine. O-Acetyl-L-serine + Hydrogen sulfide <=> L-Cysteine + Acetate (R00897, EC 2.5.1.47). Catalysed by cysteine synthase: cysK (H9L05_02535).
* 3'-Phosphoadenylyl sulfate => Adenylyl sulfate. 3'-Phosphoadenylyl sulfate + H2O <=> Adenylyl sulfate + Orthophosphate (R00508, EC 3.1.3.7). Catalysed by bifunctional oligoribonuclease and PAP phosphatase NrnA: H9L05_04110.
* Thiosulfate => Sulfite. Thiosulfate + Cyanide ion <=> Sulfite + Thiocyanate (R01931, EC 2.8.1.1). Catalysed by thiosulfate sulfurtransferase: H9L05_16200, H9L05_18350, H9L05_21665.
* L-Homoserine => O-Succinyl-L-homoserine. Succinyl-CoA + L-Homoserine <=> CoA + O-Succinyl-L-homoserine (R01777, EC 2.3.1.46). Catalysed by homoserine O-acetyltransferase/O-succinyltransferase: H9L05_00045.
* Dimethyl sulfone => Methanesulfonic acid. Dimethyl sulfone + 2 Reduced FMN + 2 Oxygen <=> Methanesulfonic acid + Formaldehyde + 2 FMN + 2 H2O (R10203, EC 1.14.14.35). Catalysed by dimethylsulfone monooxygenase: H9L05_05830.

[Compounds on the reference map, across all species]
Acetate; Succinate; 3'-Phosphoadenylyl sulfate; Adenosine 3',5'-bisphosphate; Sulfate; L-Serine; Acetaldehyde; Sulfur; Sulfite; L-Cysteine; L-Homocysteine; Adenylyl sulfate; Taurine; L-Homoserine; Hydrogen sulfide; Thiosulfate; Methanethiol; Dimethyl sulfide; O-Acetyl-L-serine; O-Succinyl-L-homoserine; Trithionate; Tetrathionate; 2-(Methylthio)ethanesulfonate; S,S-Dimethyl-beta-propiothetin; 3-(Methylthio)propanoate; Dimethyl sulfone; Dimethyl sulfoxide; Methanesulfonic acid; Alkanesulfonate; S-Sulfanylglutathione; Polysulfide; 3-(Methylthio)propanoyl-CoA; 3-(Methylthio)acryloyl-CoA; Protein-trisulfide

[Related pathways]
* Glycine, serine and threonine metabolism; Cysteine and methionine metabolism; Methane metabolism; Other carbon fixation pathways
